Organism: Clostridium tarantellae. Proteins placed by automatic annotation (unreviewed entries).

Sub-pathway: 2-amino-4-hydroxy-6-hydroxymethyl-7,8-dihydropteridine diphosphate from 7,8-dihydroneopterin triphosphate
Step 4 of 4: 2-amino-4-hydroxy-6-hydroxymethyldihydropteridine diphosphokinase (EC 2.7.6.3); dihydroneopterin aldolase (EC 4.1.2.25). Genes: folK (GBZ86_10135, A0A6I1MV87)
  6-hydroxymethyl-7,8-dihydropterin + ATP = (7,8-dihydropterin-6-yl)methyl diphosphate + AMP + H(+) [RHEA:11412]
  7,8-dihydroneopterin = 6-hydroxymethyl-7,8-dihydropterin + glycolaldehyde [RHEA:10540]

Sub-pathway: 7,8-dihydrofolate from 2-amino-4-hydroxy-6-hydroxymethyl-7,8-dihydropteridine diphosphate and 4-aminobenzoate
Step 1 of 2: dihydropteroate synthase (EC 2.5.1.15). Genes: folP (GBZ86_10130, A0A6I1MNR8)
  (7,8-dihydropterin-6-yl)methyl diphosphate + 4-aminobenzoate = 7,8-dihydropteroate + diphosphate [RHEA:19949]

Sub-pathway: 5,6,7,8-tetrahydrofolate from 7,8-dihydrofolate
Step 1 of 1: dihydrofolate reductase (EC 1.5.1.3). Genes: GBZ86_12215 (A0A6I1MQI6)
  (6S)-5,6,7,8-tetrahydrofolate + NADP(+) = 7,8-dihydrofolate + NADPH + H(+) [RHEA:15009]

Pathway: tetrahydrofolate biosynthesis (cofactor biosynthesis) in Clostridium tarantellae.
